Pathway: Sulfur relay system - Cucumis melo (muskmelon)
KEGG pathway cmo04122
Organism: Cucumis melo (muskmelon) (Eukaryotes > Plants > Eudicots > Cucumber family)
Derived from the reference map by orthology, which does not show that the pathway is active here.
Class: Genetic Information Processing > Folding, sorting and degradation

[Interactions and regulation (reference wiring, genes placed by orthology)]
  103484889 [iscS] activates 103496133 [TST].
  103496133 [TST] activates 103491093 [MOCS3].
  103488373 [CTU1] activates 103486848 [CTU2].
  103484889 [iscS] activates 103491093 [MOCS3].
  103499050 [URM1] activates 103491093 [MOCS3].
  103491449 [MOCS2B] binds 103491093 [MOCS3] and 103498674 [MOCS2A].

[Genes]
  103484889: cysteine desulfurase, mitochondrial [K04487; EC 2.8.1.7]
  103496133: thiosulfate/3-mercaptopyruvate sulfurtransferase 2-like [K01011; EC 2.8.1.1, 2.8.1.2]
  103499050: ubiquitin-related modifier 1 homolog 2 [K12161]
  103491093: adenylyltransferase and sulfurtransferase MOCS3 [K11996; EC 2.7.7.80, 2.8.1.11]
  103488373: cytoplasmic tRNA 2-thiolation protein 1 isoform X1 [K14168; EC 2.7.7.-]
  103486848: cytoplasmic tRNA 2-thiolation protein 2 [K14169]
  103498674: molybdopterin synthase sulfur carrier subunit [K21232]
  103491449: molybdopterin synthase catalytic subunit [K03635; EC 2.8.1.12]
  103499881: GTP 3',8-cyclase, mitochondrial [K03639; EC 4.1.99.22]
  103500462: cyclic pyranopterin monophosphate synthase, mitochondrial [K03637; EC 4.6.1.17]
